Organism: Paroceanicella profunda. Proteins placed by automatic annotation (unreviewed entries).

Sub-pathway: betaine from betaine aldehyde
Step 1 of 1: betaine-aldehyde dehydrogenase (EC 1.2.1.8); choline dehydrogenase (EC 1.1.99.1). Genes: betA (FDP22_02545, A0A5B8FQW3)
  betaine aldehyde + NAD(+) + H2O = glycine betaine + NADH + 2 H(+) [RHEA:15305]
  choline + A = betaine aldehyde + AH2 [RHEA:17433]

Not placed at a step:
Other members. Genes: betI (FDP22_02555, A0A5B8FG70)

Pathway: betaine biosynthesis via choline pathway (amine and polyamine biosynthesis) in Paroceanicella profunda.
